UTP20: predicted functional interactions
Reactome functional interaction network. Organism: Homo sapiens.

UTP20 has a predicted functional interaction (classifier score) with AATF (0.91), BYSL (0.95), DIMT1 (0.90), DNTTIP2 (0.93), MRPS12 (0.89), NAT10 (0.95), NGDN (0.95), NOL10 (0.90), PNO1 (0.96), PWP1 (0.92), RPS17 (0.89), RPS19 (0.89), RPS4X (0.89), RRP1B (0.95), UTP23 (0.89).